A KEGG organism pathway
Organism: Corynebacterium falsenii (Prokaryotes > Bacteria > Actinomycetota > Corynebacterium)
Derived from the reference map by orthology, which does not show that the pathway is active here.

## Genes
CFAL_04265: exonuclease [K02342; EC 2.7.7.7]
CFAL_06955: DNA polymerase III subunit epsilon [K02342; EC 2.7.7.7]
CFAL_07170: DNA polymerase III subunit epsilon [K02342; EC 2.7.7.7]
CFAL_11200: DNA polymerase III subunit epsilon [K02342; EC 2.7.7.7]
CFAL_04505: DNA polymerase III subunit alpha [K02337; EC 2.7.7.7]
CFAL_11230: DNA polymerase III subunit gamma/tau [K02343; EC 2.7.7.7]
CFAL_10960: DNA polymerase III subunit delta' [K02341; EC 2.7.7.7]
CFAL_03360: hypothetical protein [K02340; EC 2.7.7.7]
CFAL_00010: DNA polymerase III subunit beta [K02338; EC 2.7.7.7]
CFAL_11605: DNA helicase [K02314; EC 5.6.2.3]
CFAL_03615: DNA primase [K02316; EC 2.7.7.101]
CFAL_03155: single-stranded DNA-binding protein [K03111]
CFAL_03695: single-stranded DNA-binding protein [K03111]
CFAL_11620: single-stranded DNA-binding protein [K03111]
CFAL_04965: ribonuclease H [K03469; EC 3.1.26.4]
CFAL_06570: ribonuclease HII [K03470; EC 3.1.26.4]
CFAL_04715: DNA polymerase I [K02335; EC 2.7.7.7]

The pathway described above: DNA replication - Corynebacterium falsenii
KEGG pathway cfn03030
Class: Genetic Information Processing > Replication and repair

A complex network of interacting proteins and enzymes is required for DNA replication. Generally, DNA replication follows a multistep enzymatic pathway. At the DNA replication fork, a DNA helicase (DnaB or MCM complex) precedes the DNA synthetic machinery and unwinds the duplex parental DNA in cooperation with the SSB or RPA. On the leading strand, replication occurs continuously in a 5 to 3 direction, whereas on the lagging strand, DNA replication occurs discontinuously by synthesis and joining of short Okazaki fragments. In prokaryotes, the leading strand replication apparatus consists of a DNA polymerase (pol III core), a sliding clamp (beta), and a clamp loader (gamma delta complex). The DNA primase (DnaG) is needed to form RNA primers. Normally, during replication of the lagging-strand DNA template, an RNA primer is removed either by an RNase H or by the 5 to 3 exonuclease activity of DNA pol I, and the DNA ligase joins the Okazaki fragments. In eukaryotes, three DNA polymerases (alpha, delta, and epsilon) have been identified. DNA primase forms a permanent complex with DNA polymerase alpha. PCNA and RFC function as a clamp and a clamp loader. FEN 1 and RNase H1 remove the RNA from the Okazaki fragments and DNA ligase I joins the DNA.
